Organism: Sisymbrium irio
Source: PlantRegMap
Method: promoter motif matches that lie in conserved elements or pass the FunTFBS conservation filter

Targets with a functional binding site (FunTFBS) (63):
676709088, 676709262, 676709688, 676709846, 676712762, 676715178, 676715906, 676717286, 676718004, 676721344, 676723238, 676726832, 676726834, 676726966, 676727180, 676727182, 676729154, 676729186, 676730956, 676731150, 676731416, 676731420, 676731886, 676732736, 676733542,
676735446, 676736358, 676736816, 676739470, 676742338, 676742354, 676743324, 676746130, 676747520, 676749246, 676752060, 676755116, 676756110, 676757378, 676758894, 676758896, 676761226, 676762528, 676764394, 676764948, 676765798, 676766370, 676766372, 676768186, 676768202,
676779250, 676779840, 676780128, 676780636, 676782116, 676784666, 676785618, 676785678, 676788532, 676789394, 676789442, 676792746, 676794046

Targets with a motif in a conserved element (387):
676759422 676720980 676747164 676740162 676721684 676763212 676742282 676755488 676756398 676770600 676794570 676751046 676737778 676743610 676721690 676730046 676715242 676743938 676759314 676718008 676772180 676726030 676767238 676734024 676755280
676741914 676763442 676710624 676724346 676742166 676755272 676750662 676758640 676780178 676783466 676713646 676759166 676711522 676788620 676775832 676758852 676760832 676762356 676767216 676734604 676751394 676759754 676791382 676738056 676786834
676761034 676762354 676757094 676723270 676775928 676723554 676787976 676729640 676750298 676755358 676708018 676763574 676782692 676759218 676771552 676750664 676788030 676730806 676774322 676774294 676759700 676779748 676734886 676753704 676742240
676710628 676723566 676794228 676769318 676717696 676781590 676719472 676743996 676717786 676714772 676721194 676708166 676709390 676765796 676785914 676780850 676789288 676741436 676752792 676794102 676782590 676721318 676785006 676734744 676710004
676733866 676709884 676769310 676710088 676727170 676752032 676716180 676757302 676764304 676744386 676743020 676760834 676724384 676752870 676782614 676725722 676721090 676733716 676765734 676776918 676755816 676764996 676782548 676772206 676765868
676753196 676737936 676755570 676772250 676734832 676732330 676727028 676741186 676776966 676742848 676762202 676791064 676789518 676753340 676749210 676714698 676754870 676752856 676764398 676792614 676773104 676792538 676711150 676739720 676724198
676759808 676709630 676714972 676777706 676713352 676749882 676708864 676763644 676731036 676753518 676762654 676756386 676753854 676709598 676790132 676724136 676718280 676756684 676777984 676750762 676732964 676717868 676718258 676711210 676751324
676749938 676740012 676733642 676776788 676761212 676770570 676710060 676788544 676742542 676786406 676782526 676782632 676789582 676774634 676721398 676751064 676784650 676732310 676723324 676724862 676732990 676731074 676712764 676754958 676773628
676735900 676773730 676788000 676713164 676777832 676717784 676723186 676784256 676709708 676786734 676752212 676764994 676759744 676749122 676728542 676752444 676724146 676737542 676789616 676754836 676730434 676753430 676757696 676752384 676742858
676754006 676754296 676762492 676735004 676716364 676716650 676770180 676746586 676737874 676794604 676749702 676764352 676758132 676757326 676719662 676746730 676752388 676755902 676783938 676721780 676752734 676718952 676713604 676755278 676717442
676726946 676777662 676749394 676737774 676708890 676766298 676713426 676789984 676756088 676721372 676724698 676720948 676749828 676759968 676738016 676713828 676746770 676789244 676749180 676752222 676751120 676735930 676747492 676743372 676728722
676740478 676789762 676719358 676735688 676746064 676791668 676743194 676788688 676710438 676734324 676740676 676790248 676724510 676757812 676744320 676732962 676754604 676741372 676772178 676721152 676737330 676754896 676746986 676781906 676762652
676746728 676723074 676794212 676782288 676762080 676753108 676760566 676721352 676719390 676780626 676723114 676720946 676768058 676719324 676755702 676743594 676789322 676759136 676783370 676732282 676743812 676788224 676735174 676743802 676792592
676741388 676724576 676723182 676712732 676788556 676739868 676716294 676724748 676745710 676792652 676730696 676748808 676744264 676746088 676749650 676754708 676740266 676745420 676784720 676744856 676723594 676777810 676785948 676715070 676730076
676767576 676746140 676714314 676776662 676708940 676720542 676774732 676771056 676744166 676712578 676711524 676762750 676734368 676726550 676781946 676755042 676743548 676727500 676740672 676720366 676743402 676746584 676776074 676727810 676723392
676778002 676722070 676757748 676720966 676720644 676726850 676790908 676743632 676783720 676776344 676744098 676727104

Regulon: 676713688 targets
